# Ascorbate and aldarate metabolism - Selenomonas ruminantium subsp. lactilytica
KEGG pathway sri00053
Organism: Selenomonas ruminantium subsp. lactilytica (Prokaryotes > Bacteria > other Bacillota > Selenomonas)
Derived from the reference map by orthology, which does not show that the pathway is active here.
Class: Metabolism > Carbohydrate metabolism

[UDP-GlcA/GalA biosynthesis, UDP-Glc => UDP-GlcA => UDP-GalA (module M00999, complete in this genome)]
Step 1: UDP-glucose => UDP-glucuronate. UDP-glucose + H2O + 2 NAD+ <=> UDP-glucuronate + 2 NADH + 2 H+ (R00286, EC 1.1.1.22). Catalysed by UDPglucose 6-dehydrogenase: ugd (SELR_05930), ugd (SELR_17170), SELR_23630, ugd (SELR_26500), ugd (SELR_26840).
Step 2: UDP-glucuronate <=> UDP-D-galacturonate (R01385, EC 5.1.3.6). Catalysed by UDP-glucuronate 4-epimerase: SELR_26490, SELR_26820, SELR_17160.

[Further reactions]
L-Ribulose 5-phosphate <=> D-Xylulose 5-phosphate (R05850, EC 5.1.3.4). Catalysed by L-ribulose-5-phosphate 4-epimerase: araD (SELR_04020).

[Modules complete in this genome]
UDP-GlcA/GalA biosynthesis, UDP-Glc => UDP-GlcA => UDP-GalA (M00999)
